GMP biosynthesis via salvage pathway in Desulforhopalus singaporensis

Class: Purine metabolism. Proteins placed by automatic annotation (unreviewed entries).

Other members. Genes: SAMN05660330_02138 (A0A1H0QYZ8)
